Organism: Daucus carota
Source: MapMan bin assignment (PLAZA 5.0)

Genes assigned to this bin (19):
DCAR_001572, DCAR_004752, DCAR_007211, DCAR_007515, DCAR_011357, DCAR_012684, DCAR_013568, DCAR_015144, DCAR_020069, DCAR_021411, DCAR_021549, DCAR_022979, DCAR_023730, DCAR_024117, DCAR_026090, DCAR_026259, DCAR_026671, DCAR_026740, DCAR_031077

MapMan bin: External stimuli response > light > UV-A/blue light > cryptochrome-mediated photoperception > transcriptional regulator (CIB)
Identifier: 26.1.2.1.2
Parent bin: External stimuli response > light > UV-A/blue light > cryptochrome-mediated photoperception
